DNA replication in Pilibacter termitis

Class: Genetic information processing. Proteins placed by automatic annotation (unreviewed entries).

Member: ribonucleoside-diphosphate reductase (EC 1.17.4.1). Genes: SAMN02745116_00293 (A0A1T4KM66), SAMN02745116_00294 (A0A1T4KM99)
  a 2'-deoxyribonucleoside 5'-diphosphate + [thioredoxin]-disulfide + H2O = a ribonucleoside 5'-diphosphate + [thioredoxin]-dithiol [RHEA:23252]
